Organism: Mus musculus (translated from human by orthology)
Evidence: text mining, prediction, high-throughput screens or automatic expansion of pathway diagrams; not curated as such by hand

Text-mined or predicted regulation:
Transcription factors without a cited paper, each regulates transcription of [this gene product]: Bcl3, E2f4, Elf1, Ets1, Fosl1, Sin3a, Sirt6, Six5, Sp1, Yy1 [ENCODE-proximal]; Ctcf, Egr1, Fos, Stat1, Tfap2c, Vdr, Znf263 [PAZAR, DoRothEA confidence D]; E2f1 [ReMap, DoRothEA confidence D]; Ep300 [ENCODE-distal, ENCODE-proximal]

Target: Ufd1
Identifier: P70362
Protein name: Ubiquitin recognition factor in ER-associated degradation protein 1